# Basal transcription factors - Embiotoca jacksoni (black perch)
KEGG pathway eja03022
Organism: Embiotoca jacksoni (black perch) (Eukaryotes > Animals > Fishes > other Teleostei)
Genes are placed on KEGG's reference pathway by orthology. The organism may not use every step.
Class: Genetic Information Processing > Transcription

Genes:
* cdk7 (138191858): (RefSeq) cyclin-dependent kinase 7 [K02202; EC 2.7.11.22, 2.7.11.23]
* tbpl2 (138200224): transcription initiation factor TFIID TATA-box-binding protein [K03120]
* tbpl1 (138203454): transcription initiation factor TFIID TATA-box-binding protein [K03120]
* 138204868: transcription initiation factor TFIID TATA-box-binding protein [K03120]
* tbp (138213184): transcription initiation factor TFIID TATA-box-binding protein [K03120]
* gtf2a2 (138213840): transcription initiation factor TFIIA small subunit [K03123]
* gtf2b (138192239): transcription initiation factor TFIIB [K03124]
* taf1 (138196544): (RefSeq) transcription initiation factor TFIID subunit 1 isoform X1 [K03125; EC 2.3.1.48, 2.7.11.1]
* taf12 (138193983): transcription initiation factor TFIID subunit 12 [K03126]
* taf13 (138210212): transcription initiation factor TFIID subunit 13 [K03127]
* taf2 (138194585): transcription initiation factor TFIID subunit 2 [K03128]
* 138192933: transcription initiation factor TFIID subunit 4-like [K03129]
* 138212449: transcription initiation factor TFIID subunit 4-like isoform X1 [K03129]
* 138212820: transcription initiation factor TFIID subunit 4-like isoform X1 [K03129]
* taf5 (138208209): transcription initiation factor TFIID subunit 5 [K03130]
* taf5l (138209393): transcription initiation factor TFIID subunit 5 [K03130]
* taf6 (138196511): transcription initiation factor TFIID subunit 6 [K03131]
* taf6l (138203974): transcription initiation factor TFIID subunit 6 [K03131]
* taf7 (138211502): transcription initiation factor TFIID subunit 7 [K03132]
* taf10 (138193367): transcription initiation factor TFIID subunit 10 [K03134]
* taf11 (138192777): transcription initiation factor TFIID subunit 11 [K03135]
* gtf2e1 (138201326): transcription initiation factor TFIIE subunit alpha [K03136]
* gtf2e2 (138209258): transcription initiation factor TFIIE subunit beta [K03137]
* gtf2f1 (138198105): transcription initiation factor TFIIF subunit alpha [K03138]
* 138201215: transcription initiation factor TFIIF subunit beta [K03139; EC 5.6.2.-]
* gtf2f2a (138213232): transcription initiation factor TFIIF subunit beta [K03139; EC 5.6.2.-]
* gtf2h1 (138206094): transcription initiation factor TFIIH subunit 1 [K03141]
* gtf2h2 (138195705): transcription initiation factor TFIIH subunit 2 [K03142]
* gtf2h3 (138191667): transcription initiation factor TFIIH subunit 3 [K03143]
* gtf2h4 (138214895): transcription initiation factor TFIIH subunit 4 [K03144]
* ccnh (138215764): cyclin H [K06634]
* mnat1 (138199939): CDK-activating kinase assembly factor MAT1 [K10842]
* ercc3 (138213215): (RefSeq) general transcription and DNA repair factor IIH helicase\/translocase subunit XPB [K10843; EC 5.6.2.4]
* ercc2 (138205239): (RefSeq) general transcription and DNA repair factor IIH helicase subunit XPD isoform X1 [K10844; EC 5.6.2.3]
* gtf2h5 (138203381): TFIIH basal transcription factor complex TTD-A subunit [K10845]
* taf9 (138194941): transcription initiation factor TFIID subunit 9 [K14535]
* taf8 (138193663): transcription initiation factor TFIID subunit 8 [K14649]
* taf3 (138206044): transcription initiation factor TFIID subunit 3 [K14650]
